# YBX1
Organism: Sus scrofa

Receptors in cell-cell communication lists:
- NOTCH3: listed by ConnectomeDB2025; inferred from the human pair; PMID 30321499